Isopentenyl diphosphate biosynthesis via mevalonate pathway in Streptococcus hyointestinalis

Class: Isoprenoid biosynthesis. Proteins placed by automatic annotation (unreviewed entries).

Other members. Genes: NCTC12224_01306 (A0A380K7K9), galK_2 (NCTC12224_01304, A0A380K8W0)
